Triacylglycerol biosynthesis in Candidatus Uabimicrobium amorphum

Class: Glycerolipid metabolism. Proteins placed by automatic annotation (unreviewed entries).

Member: diacylglycerol O-acyltransferase (EC 2.3.1.20). Genes: UABAM_05789 (A0A5S9IUG6)
  an acyl-CoA + a 1,2-diacyl-sn-glycerol = a triacyl-sn-glycerol + CoA [RHEA:10868]
